Pantothenate and CoA biosynthesis - Shewanella baltica OS195
KEGG pathway sbn00770
Organism: Shewanella baltica OS195 (Prokaryotes > Bacteria > other Gammaproteobacteria > Shewanella)
Genes are placed on KEGG's reference pathway by orthology. The organism may not use every step.
Class: Metabolism > Metabolism of cofactors and vitamins

Coenzyme A biosynthesis, pantothenate => CoA (module M00120, complete in this genome)
(1) Pantothenate => D-4'-Phosphopantothenate. ATP + Pantothenate <=> ADP + D-4'-Phosphopantothenate (R03018, EC 2.7.1.33). Catalysed by type I pantothenate kinase: Sbal195_0185.
(2) D-4'-Phosphopantothenate => (R)-4'-Phosphopantothenoyl-L-cysteine. CTP + D-4'-Phosphopantothenate + L-Cysteine <=> CMP + Diphosphate + (R)-4'-Phosphopantothenoyl-L-cysteine (R04231, EC 6.3.2.5). Catalysed by phosphopantothenoylcysteine decarboxylase / phosphopantothenate---cysteine ligase: Sbal195_0387.
(3) (R)-4'-Phosphopantothenoyl-L-cysteine => Pantetheine 4'-phosphate. (R)-4'-Phosphopantothenoyl-L-cysteine <=> Pantetheine 4'-phosphate + CO2 (R03269, EC 4.1.1.36). Catalysed by phosphopantothenoylcysteine decarboxylase / phosphopantothenate---cysteine ligase: Sbal195_0387.
(4) Pantetheine 4'-phosphate <=> Dephospho-CoA. ATP + Pantetheine 4'-phosphate <=> Diphosphate + Dephospho-CoA (R03035, EC 2.7.7.3). Catalysed by pantetheine-phosphate adenylyltransferase: Sbal195_4471.
(5) Dephospho-CoA => CoA. ATP + Dephospho-CoA <=> ADP + CoA (R00130, EC 2.7.1.24). Catalysed by dephospho-CoA kinase: Sbal195_4063.

Pantothenate biosynthesis, valine/L-aspartate => pantothenate (module M00119, partly present)
(1) L-Valine <=> 3-Methyl-2-oxobutanoic acid. L-Valine + 2-Oxoglutarate <=> 3-Methyl-2-oxobutanoic acid + L-Glutamate (R01214, EC 2.6.1.42). Catalysed by branched-chain amino acid aminotransferase: Sbal195_4146.
(2) 3-Methyl-2-oxobutanoic acid => 2-Dehydropantoate. 5,10-Methylenetetrahydrofolate + 3-Methyl-2-oxobutanoic acid + H2O <=> Tetrahydrofolate + 2-Dehydropantoate (R01226, EC 2.1.2.11). Catalysed by 3-methyl-2-oxobutanoate hydroxymethyltransferase: Sbal195_0880, Sbal195_3004.
(3) 2-Dehydropantoate <=> (R)-Pantoate. (R)-Pantoate + NADP+ <=> 2-Dehydropantoate + NADPH + H+ (R02472, EC 1.1.1.169). Catalysed by 2-dehydropantoate 2-reductase: Sbal195_3726.
(4) New starting compound: L-Aspartate => beta-Alanine. L-Aspartate <=> beta-Alanine + CO2 (R00489, EC 4.1.1.11). Catalysed by aspartate 1-decarboxylase: Sbal195_1603.
(5) (R)-Pantoate + beta-Alanine => Pantothenate. ATP + (R)-Pantoate + beta-Alanine <=> AMP + Diphosphate + Pantothenate (R02473, EC 6.3.2.1). Catalysed by pantoate--beta-alanine ligase: Sbal195_0879.

Further reactions
  Pantetheine 4'-phosphate <=> Dephospho-CoA. Dephospho-CoA + H2O <=> Pantetheine 4'-phosphate + AMP (R03036, EC 3.6.1.9). Catalysed by nucleoside triphosphate diphosphatase: Sbal195_3281.
  CoA + Apo-[acyl-carrier protein] => Acyl-carrier protein + Adenosine 3',5'-bisphosphate. CoA + Apo-[acyl-carrier protein] <=> Adenosine 3',5'-bisphosphate + Acyl-carrier protein (R01625, EC 2.7.8.7, 2.7.8.-). Catalysed by holo-[acyl-carrier protein] synthase: Sbal195_1282; 4'-phosphopantetheinyl transferase: Sbal195_1455.
  Acyl-carrier protein => Pantetheine 4'-phosphate + Apo-[acyl-carrier protein]. Acyl-carrier protein + H2O <=> Pantetheine 4'-phosphate + Apo-[acyl-carrier protein] (R01623, EC 3.1.4.14). Catalysed by acyl carrier protein phosphodiesterase: Sbal195_2885.
  Pyruvate => (S)-2-Acetolactate. (S)-2-Acetolactate + CO2 <=> 2 Pyruvate (R00226, EC 2.2.1.6). Catalysed by acetolactate synthase I/II/III large subunit: Sbal195_2490, Sbal195_4128; acetolactate synthase I/III small subunit: Sbal195_2491; acetolactate synthase II small subunit: Sbal195_4127.
  (S)-2-Acetolactate => (R)-2,3-Dihydroxy-3-methylbutanoate. (R)-2,3-Dihydroxy-3-methylbutanoate + NADP+ <=> (S)-2-Acetolactate + NADPH + H+ (R04439, EC 1.1.1.86). Catalysed by ketol-acid reductoisomerase: Sbal195_4129.
  (R)-2,3-Dihydroxy-3-methylbutanoate => 3-Methyl-2-oxobutanoic acid. (R)-2,3-Dihydroxy-3-methylbutanoate <=> 3-Methyl-2-oxobutanoic acid + H2O (R04441, EC 4.2.1.9). Catalysed by dihydroxy-acid dehydratase: Sbal195_4126.
  Pantetheine => Pantetheine 4'-phosphate. ATP + Pantetheine <=> ADP + Pantetheine 4'-phosphate (R02971, EC 2.7.1.33). Catalysed by type I pantothenate kinase: Sbal195_0185.
  N-((R)-Pantothenoyl)-L-cysteine => (R)-4'-Phosphopantothenoyl-L-cysteine. ATP + N-((R)-Pantothenoyl)-L-cysteine <=> ADP + (R)-4'-Phosphopantothenoyl-L-cysteine (R04391, EC 2.7.1.33). Catalysed by type I pantothenate kinase: Sbal195_0185.

Modules complete in this genome
  Valine/isoleucine biosynthesis, pyruvate => valine / 2-oxobutanoate => isoleucine (M00019)
  Coenzyme A biosynthesis, pantothenate => CoA (M00120)
